Lipoprotein biosynthesis (signal peptide cleavage) in Streptococcus sinensis

Class: Protein modification. Proteins placed by automatic annotation (unreviewed entries).

Other members. Genes: lspA (SSIN_1354, A0A0A0DFL5)
